A KEGG organism pathway
Organism: Dyella thailandensis (Prokaryotes > Bacteria > other Gammaproteobacteria > Dyella)
Genes are placed on KEGG's reference pathway by orthology. The organism may not use every step.
Only part of this genome's gene assignments is listed here.

Genes:
  polA (ACQVBX_16650): DNA polymerase I [K02335; EC 2.7.7.7]
  recG (ACQVBX_12435): ATP-dependent DNA helicase RecG [K03655; EC 5.6.2.4]

This pathway is Homologous recombination - Dyella thailandensis.
KEGG pathway dtd03440
Class: Genetic Information Processing > Replication and repair
